Pathway: Tyrosine metabolism - Spirosoma foliorum
KEGG pathway sfol00350
Organism: Spirosoma foliorum (Prokaryotes > Bacteria > Bacteroidota > Spirosoma)
The steps and any description are KEGG's general ones. This genome's genes are matched to them by orthology.
Class: Metabolism > Amino acid metabolism

[Tyrosine degradation, tyrosine => homogentisate (module M00044, partly present)]
1) L-Tyrosine <=> 3-(4-Hydroxyphenyl)pyruvate. L-Tyrosine + 2-Oxoglutarate <=> 3-(4-Hydroxyphenyl)pyruvate + L-Glutamate (R00734, EC 2.6.1.1, 2.6.1.9). Catalysed by aspartate aminotransferase: H3H32_00045, H3H32_36885; histidinol-phosphate aminotransferase: hisC (H3H32_12990), H3H32_23010, H3H32_27985.
2) 3-(4-Hydroxyphenyl)pyruvate => Homogentisate. 3-(4-Hydroxyphenyl)pyruvate + Oxygen <=> Homogentisate + CO2 (R02521, EC 1.13.11.27). Catalysed by 4-hydroxyphenylpyruvate dioxygenase: hppD (H3H32_00880).
3) Homogentisate => 4-Maleylacetoacetate. Homogentisate + Oxygen <=> 4-Maleylacetoacetate (R02519, EC 1.13.11.5). Catalysed by homogentisate 1,2-dioxygenase: H3H32_00885.
4) 4-Maleylacetoacetate => 4-Fumarylacetoacetate. Reaction R03181. No gene is listed for this step.
5) 4-Fumarylacetoacetate => Acetoacetate + Fumarate. Acetoacetate + Fumarate <=> 4-Fumarylacetoacetate + H2O (R01364, EC 3.7.1.2). Catalysed by fumarylacetoacetase: fahA (H3H32_00865).

[Further reactions]
  Tyramine => 4-Hydroxyphenylacetaldehyde. Tyramine + H2O + Oxygen <=> 4-Hydroxyphenylacetaldehyde + Ammonia + Hydrogen peroxide (R02382, EC 1.4.3.4). Catalysed by monoamine oxidase: H3H32_27990, H3H32_29955.
  2,4-Dihydroxyhept-2-enedioate => Succinate semialdehyde. Succinate semialdehyde + Pyruvate <=> 2,4-Dihydroxyhept-2-enedioate (R01647, EC 4.1.2.52). Catalysed by 4-hydroxy-2-oxoheptanedioate aldolase: H3H32_14005.
  Succinate semialdehyde => Succinate. Succinate semialdehyde + NAD+ + H2O <=> Succinate + NADH + H+ (R00713, EC 1.2.1.16). Catalysed by succinate-semialdehyde dehydrogenase / glutarate-semialdehyde dehydrogenase: H3H32_00015, H3H32_36855.
  Succinate semialdehyde => Succinate. Succinate semialdehyde + NADP+ + H2O <=> Succinate + NADPH + H+ (R00714, EC 1.2.1.16, 1.2.1.79). Catalysed by succinate-semialdehyde dehydrogenase / glutarate-semialdehyde dehydrogenase: H3H32_00015, H3H32_36855.
  Dopamine => 3,4-Dihydroxyphenylacetaldehyde. Dopamine + H2O + Oxygen <=> 3,4-Dihydroxyphenylacetaldehyde + Ammonia + Hydrogen peroxide (R04300, EC 1.4.3.4). Catalysed by monoamine oxidase: H3H32_27990, H3H32_29955.
  3-Methoxytyramine => 3-Methoxy-4-hydroxyphenylacetaldehyde. 3-Methoxytyramine + H2O + Oxygen <=> 3-Methoxy-4-hydroxyphenylacetaldehyde + Hydrogen peroxide + Ammonia (R04890, EC 1.4.3.4). Catalysed by monoamine oxidase: H3H32_27990, H3H32_29955.
  L-Noradrenaline => 3,4-Dihydroxymandelaldehyde. L-Noradrenaline + H2O + Oxygen <=> 3,4-Dihydroxymandelaldehyde + Ammonia + Hydrogen peroxide (R02532, EC 1.4.3.4). Catalysed by monoamine oxidase: H3H32_27990, H3H32_29955.
  L-Normetanephrine => 3-Methoxy-4-hydroxyphenylglycolaldehyde. L-Normetanephrine + H2O + Oxygen <=> 3-Methoxy-4-hydroxyphenylglycolaldehyde + Ammonia + Hydrogen peroxide (R04893, EC 1.4.3.4). Catalysed by monoamine oxidase: H3H32_27990, H3H32_29955.
  L-Adrenaline => 3,4-Dihydroxymandelaldehyde. L-Adrenaline + H2O + Oxygen <=> 3,4-Dihydroxymandelaldehyde + Methylamine + Hydrogen peroxide (R02919, EC 1.4.3.4). Catalysed by monoamine oxidase: H3H32_27990, H3H32_29955.
  L-Metanephrine => 3-Methoxy-4-hydroxyphenylglycolaldehyde. L-Metanephrine + H2O + Oxygen <=> 3-Methoxy-4-hydroxyphenylglycolaldehyde + Hydrogen peroxide + Methylamine (R04894, EC 1.4.3.4). Catalysed by monoamine oxidase: H3H32_27990, H3H32_29955.
  3,4-Dihydroxyphenylethyleneglycol <=> 3,4-Dihydroxymandelaldehyde. 3,4-Dihydroxyphenylethyleneglycol + NAD+ <=> 3,4-Dihydroxymandelaldehyde + NADH + H+ (R04880, EC 1.1.1.1). Catalysed by alcohol dehydrogenase: H3H32_10360; alcohol dehydrogenase, propanol-preferring: adhP (H3H32_24055).
